Organism: Rouxiella aceris. Proteins placed by automatic annotation (unreviewed entries).

Sub-pathway: N-formimidoyl-L-glutamate from L-histidine
Step 1 of 3: histidine ammonia-lyase (EC 4.3.1.3). Genes: hutH (GW590_15040, A0A848MIR9)
  L-histidine = trans-urocanate + NH4(+) [RHEA:21232]
Step 2 of 3: urocanate hydratase (EC 4.2.1.49). Genes: hutU (GW590_15045, A0A848MIB9)
  4-imidazolone-5-propanoate = trans-urocanate + H2O [RHEA:13101]
Step 3 of 3: imidazolonepropionase (EC 3.5.2.7). Genes: hutI (GW590_15005, A0A848MM95)
  4-imidazolone-5-propanoate + H2O = N-formimidoyl-L-glutamate [RHEA:23660]

Pathway: L-histidine degradation into L-glutamate (amino-acid degradation) in Rouxiella aceris.
